# Chromatin organisation > nucleosome remodeling

Organism: Brassica oleracea
Source: MapMan bin assignment (PLAZA 5.0)

Chromatin organisation > nucleosome remodeling > SWI/SNF chromatin remodeling complexes (43):
- BolC1t00421H
- BolC1t00637H
- BolC1t01606H
- BolC1t05642H
- BolC1t05829H
- BolC2t06298H
- BolC2t09496H
- BolC2t11839H
- BolC3t13249H
- BolC3t14077H
- BolC3t14513H
- BolC3t14536H
- BolC3t14976H
- BolC3t15384H
- BolC3t15450H
- BolC3t20869H
- BolC3t21028H
- BolC4t23252H
- BolC4t24723H
- BolC4t27786H
- BolC4t28700H
- BolC5t30629H
- BolC5t30651H
- BolC5t30767H
- BolC5t32746H
- BolC5t33616H
- BolC6t37868H
- BolC6t40082H
- BolC7t42829H
- BolC7t44559H
- BolC7t45681H
- BolC7t46372H
- BolC8t48454H
- BolC8t49659H
- BolC8t49738H
- BolC8t50179H
- BolC8t51169H
- BolC9t53358H
- BolC9t53461H
- BolC9t57449H
- BolC9t58802H
- BolC9t58993H
- BolC9t59134H

Chromatin organisation > nucleosome remodeling > ISWI chromatin remodeling complexes (26):
BolC1t03389H, BolC9t53416H, BolC5t31459H, BolC2t06519H, BolC2t07191H, BolC7t44753H, BolC3t19092H, BolC7t43215H, BolC9t54207H, BolC9t58653H, BolC1t05624H, BolC5t34665H, BolC8t51843H, BolC3t13720H, BolC8t49531H, BolC5t30436H, BolC3t13155H, BolC5t34741H, BolC3t19784H, BolC2t08426H, BolC6t39138H, BolC2t07461H, BolC9t59579H, BolC7t41103H, BolSC21t60256H,
BolC9t59283H

Chromatin organisation > nucleosome remodeling > INO80 chromatin remodeling complex (12):
- BolC1t00014H
- BolC1t03491H
- BolC1t05593H
- BolC2t07659H
- BolC3t15443H
- BolC3t16508H
- BolC4t21693H
- BolC4t25064H
- BolC5t34211H
- BolC8t50882H
- BolC9t57593H
- BolC9t60091H

Chromatin organisation > nucleosome remodeling > SWR1 chromatin remodeling complex (21):
BolC1t05347H BolC1t05958H BolC2t07150H BolC3t13703H BolC3t13878H BolC3t18230H BolC3t21636H BolC4t21705H BolC4t22767H BolC4t22783H BolC4t25515H BolC4t25516H BolC4t28751H BolC5t30372H BolC5t34177H BolC5t35150H BolC7t40898H BolC7t43408H BolC8t49489H BolC9t57889H BolC9t58299H

Chromatin organisation > nucleosome remodeling > ALC1 chromatin remodeling complex (1):
- BolC4t22225H

Chromatin organisation > nucleosome remodeling > ETL1 chromatin remodeling complex (1):
BolC9t55932H

Chromatin organisation > nucleosome remodeling > CHD chromatin remodeling activities (4):
- BolC1t00694H
- BolC8t51453H
- BolC9t54126H
- BolC9t55600H

Chromatin organisation > nucleosome remodeling > other chromatin remodeling activities (22):
- BolC1t03743H
- BolC3t12927H
- BolC3t13719H
- BolC3t17369H
- BolC3t18499H
- BolC4t24249H
- BolC4t25380H
- BolC4t28354H
- BolC5t29111H
- BolC5t29116H
- BolC5t29429H
- BolC5t32283H
- BolC5t33174H
- BolC5t33330H
- BolC6t35669H
- BolC7t42930H
- BolC7t43142H
- BolC7t46109H
- BolC8t46975H
- BolC8t50557H
- BolC8t52793H
- BolC9t59918H

Identifier: 12.4
Parent bin: Chromatin organisation
Child terms with annotated genes: Chromatin organisation > nucleosome remodeling > SWI/SNF chromatin remodeling complexes (43); Chromatin organisation > nucleosome remodeling > ISWI chromatin remodeling complexes (26); Chromatin organisation > nucleosome remodeling > INO80 chromatin remodeling complex (12); Chromatin organisation > nucleosome remodeling > SWR1 chromatin remodeling complex (21); Chromatin organisation > nucleosome remodeling > ALC1 chromatin remodeling complex (1); Chromatin organisation > nucleosome remodeling > ETL1 chromatin remodeling complex (1); Chromatin organisation > nucleosome remodeling > CHD chromatin remodeling activities (4); Chromatin organisation > nucleosome remodeling > other chromatin remodeling activities (22)
